L-isoleucine biosynthesis in Seonamhaeicola sediminis

Class: Amino-acid biosynthesis. Proteins placed by automatic annotation (unreviewed entries).

Sub-pathway: 2-oxobutanoate from L-threonine
Step 1 of 1: threonine ammonia-lyase (EC 4.3.1.19). Genes: ilvA (E1J38_005585, A0A562YF81)
  L-threonine = 2-oxobutanoate + NH4(+) [RHEA:22108]

Sub-pathway: L-isoleucine from 2-oxobutanoate
Step 1 of 4: acetolactate synthase (EC 2.2.1.6). Genes: ilvN (E1J38_005595, A0A562YF85), ilvB (E1J38_005600, A0A562YFD5)
  2 pyruvate + H(+) = (2S)-2-acetolactate + CO2 [RHEA:25249]
Step 2 of 4: ketol-acid reductoisomerase (NADP(+)) (EC 1.1.1.86); ketol-acid reductoisomerase [NAD(P)(+)] (EC 1.1.1.383). Genes: ilvC (E1J38_005590, A0A562YG62)
  (2R)-2,3-dihydroxy-3-methylbutanoate + NADP(+) = (2S)-2-acetolactate + NADPH + H(+) [RHEA:22068]
  (2R,3R)-2,3-dihydroxy-3-methylpentanoate + NADP(+) = (S)-2-ethyl-2-hydroxy-3-oxobutanoate + NADPH + H(+) [RHEA:13493]
Step 3 of 4: dihydroxy-acid dehydratase (EC 4.2.1.9). Genes: ilvD (E1J38_005605, A0A562YFJ5)
  (2R,3R)-2,3-dihydroxy-3-methylpentanoate = (S)-3-methyl-2-oxopentanoate + H2O [RHEA:27694]
  (2R)-2,3-dihydroxy-3-methylbutanoate = 3-methyl-2-oxobutanoate + H2O [RHEA:24809]
Step 4 of 4: branched-chain-amino-acid transaminase (EC 2.6.1.42). Genes: E1J38_007205 (A0A562YEN4)
  L-isoleucine + 2-oxoglutarate = (S)-3-methyl-2-oxopentanoate + L-glutamate [RHEA:24801]
  L-valine + 2-oxoglutarate = 3-methyl-2-oxobutanoate + L-glutamate [RHEA:24813]
  L-leucine + 2-oxoglutarate = 4-methyl-2-oxopentanoate + L-glutamate [RHEA:18321]
